Propanoyl-CoA degradation in Aphelocoma coerulescens

Class: Metabolic intermediate metabolism. Proteins placed by automatic annotation (unreviewed entries).

Sub-pathway: succinyl-CoA from propanoyl-CoA
Step 1 of 3: propionyl-CoA carboxylase (EC 6.4.1.3). Genes: Pcca (APHCOE_R02345, A0A7K7BP69)
  propanoyl-CoA + hydrogencarbonate + ATP = (S)-methylmalonyl-CoA + ADP + phosphate + H(+) [RHEA:23720]
  butanoyl-CoA + hydrogencarbonate + ATP = (2S)-ethylmalonyl-CoA + ADP + phosphate + H(+) [RHEA:59520]
